One subsystem of AGORA2 Coprococcus eutactus ERR1203946, a genome-scale metabolic model of Coprococcus eutactus ERR1203946, version 2.01: 4 reactions and 6 genes.

reaction | equation | compartment | EC | gene rule | PMID
Acetoacetyl Coenzyme A:Acetate Coa-Transferase | Acetoacetate + ATP + CoA -> Acetoacetyl-CoA + AMP + Diphosphate | cytosol | 6.2.1.16 | unknown gene and (ERR1203946.contigs.RAST.CDS.2330 or ERR1203946.contigs.RAST.CDS.2925 or ERR1203946.contigs.RAST.CDS.535) | -
2-Oxobutanoate formate lyase | 2-Oxobutanoate + CoA -> Formate + Propanoyl-CoA | cytosol | 2.3.1.54 | ERR1203946.contigs.RAST.CDS.2823 | -
Phosphate acetyltransferase | phosphate + Propanoyl-CoA -> CoA + Propanoyl phosphate | cytosol | 2.3.1.8 | ERR1203946.contigs.RAST.CDS.2676 | -
Propionate kinase | ADP + Propanoyl phosphate <-> ATP + Propionate | cytosol | 2.7.2.1 | ERR1203946.contigs.RAST.CDS.2675 | -

Subsystem: Propanoate metabolism